L-phenylalanine biosynthesis in Corallincola holothuriorum

Class: Amino-acid biosynthesis. Proteins placed by automatic annotation (unreviewed entries).

Other members. Genes: aroF (DU002_12785, A0A368NGG7)
